Lipid metabolism > lipid degradation > triacylglycerol lipase activities > diacyl-/triacylglycerol lipase activities > lipase (LIP)
Davidia involucrata, MapMan bin assignment (PLAZA 5.0)

Identifier: 5.7.1.2.2
Parent bin: Lipid metabolism > lipid degradation > triacylglycerol lipase activities > diacyl-/triacylglycerol lipase activities

Genes assigned to this bin (5):
- Dinv15768
- Dinv08710
- Dinv25669
- Dinv33351
- Dinv39760
